# Coenzyme metabolism > coenzyme A biosynthesis > phosphopantothenoylcysteine synthetase

Organism: Ceratophyllum demersum
Source: MapMan bin assignment (PLAZA 5.0)

Genes assigned to this bin (2):
- CDE10G0276
- CDE10G0849

Identifier: 7.4.3
Parent bin: Coenzyme metabolism > coenzyme A biosynthesis
